Glycine cleavage in Methanothermococcus okinawensis IH1

Genome GCF_000179575.2 (Euryarchaeota); 1 of 5 orthologous groups present.

- Lpd, Dihydrolipoyl dehydrogenase (COG1249; EC 1.8.1.4): METOK_RS05085 (WP_013867150.1, 440 aa)
Not found in this genome: GcvP1 (COG0403), GcvP2 (COG1003), GcvT (COG0404), GcvH (COG0509)
